One subsystem of 2025884.3 (emmamglass/ProbioticsAndWomensHealth), a genome-scale metabolic model of Aggregatibacter kilianii: 15 reactions and 12 genes.
The model file names no subsystems; reactions are grouped by the subsystem or pathway that their identifiers have in BiGG, VMH, KEGG or MetaCyc, so a group may be only a fragment of its pathway.
Gene identifiers with a prefix, such as age:AA314_08926, appear to be sequence matches in KEGG and can belong to other species.

1. RXN-6321, EC 2.1.2.10
   5-Formyltetrahydrofolate + H+ → 5-10-Methenyltetrahydrofolate + H2O  (cytosol)
   Genes: age:AA314_08926

2. Methenyltetrahydrofolate Cyclohydrolase, EC 3.5.4.9
   H+ + 10-Formyltetrahydrofolate ⇌ H2O + 5-10-Methenyltetrahydrofolate  (cytosol)
   Genes: aap:NT05HA_1689

3. Methylenetetrahydrofolate Dehydrogenase (Nadp+), EC 1.5.1.5
   NADPH + 5-10-Methenyltetrahydrofolate ⇌ NADP + 5-10-Methylenetetrahydrofolate  (cytosol)
   Genes: aap:NT05HA_1689

4. 5-Methyltetrahydrofolate:Nad+ Oxidoreductase, EC 1.5.1.20
   NADH + H+ + 5-10-Methylenetetrahydrofolate ⇌ NAD + 5-Methyltetrahydrofolate  (cytosol)
   Genes: aap:NT05HA_0300

5. 5,10-methylenetetrahydrofolate reductase (FADH)-(NADP), EC 1.5.1.20
   NADPH + H+ + 5-10-Methylenetetrahydrofolate ⇌ NADP + 5-Methyltetrahydrofolate  (cytosol)
   Genes: aap:NT05HA_0300

6. N2-Formyl-N1-(5-phospho-D-ribosyl)glycinamide formyltransferase, EC 2.1.2.2
   2 H+ + Tetrahydrofolate + N-Formyl-GAR ⇌ GAR + H2O + 5-10-Methenyltetrahydrofolate  (cytosol)
   Genes: aaz:ADJ80_01550 or aaz:ADJ80_02205

7. 5-Formyltetrahydrofolate Cyclo-Ligase, EC 6.3.3.2
   ATP + 5-Formyltetrahydrofolate → ADP + Phosphate + 5-10-Methenyltetrahydrofolate  (cytosol)
   Genes: aaz:ADJ80_04110

8. 10-Formyltetrahydrofolate:L-methionyl-tRNA N-formyltransferase, EC 2.1.2.9
   10-Formyltetrahydrofolate + L-Methionyl-tRNA ⇌ N-Formylmethionyl-tRNA + H+ + Tetrahydrofolate  (cytosol)
   Genes: eat:EAT1b_2867 or haxi:HAALTHF_00280n or aap:NT05HA_2137

9. 5,6,7,8-Tetrahydrofolate:Nadp+ Oxidoreductase, EC 1.5.1.3
   Folate + 2 NADPH + 2 H+ ⇌ 2 NADP + Tetrahydrofolate  (cytosol)
   Genes: this:HZT40_08735 or aaz:ADJ80_00290

10. 5,6,7,8-tetrahydrofolate:NADP+ oxidoreductase, EC 1.5.1.3
   NADP + Tetrahydrofolate ⇌ NADPH + H+ + Dihydrofolate  (cytosol)
   Genes: this:HZT40_08735 or aaz:ADJ80_00290

11. Dihydrofolate:NAD+ oxidoreductase, EC 1.5.1.3
   Dihydrofolate + NAD ⇌ NADH + H+ + Folate  (cytosol)
   Genes: this:HZT40_08735 or aaz:ADJ80_00290

12. 5,6,7,8-Tetrahydrofolate:NAD+ oxidoreductase, EC 1.5.1.3
   2 NAD + Tetrahydrofolate ⇌ 2 NADH + 2 H+ + Folate  (cytosol)
   Genes: this:HZT40_08735 or aaz:ADJ80_00290

13. Dihydrofolate:NADP+ oxidoreductase, EC 1.5.1.3
   NADP + Dihydrofolate ⇌ NADPH + H+ + Folate  (cytosol)
   Genes: this:HZT40_08735 or aaz:ADJ80_00290

14. 5,6,7,8-Tetrahydrofolate:NAD+ oxidoreductase, EC 1.5.1.3
   NADH + H+ + Dihydrofolate ⇌ NAD + Tetrahydrofolate  (cytosol)
   Genes: this:HZT40_08735 or aaz:ADJ80_00290

15. Formate--Tetrahydrofolate Ligase, EC 6.3.4.3
   ATP + Formate + Tetrahydrofolate ⇌ ADP + Phosphate + 10-Formyltetrahydrofolate  (cytosol)
   Genes: asac:ATHSA_0965

Genes: age:AA314_08926, eat:EAT1b_2867, haxi:HAALTHF_00280n, aap:NT05HA_2137, aaz:ADJ80_04110, this:HZT40_08735, aaz:ADJ80_00290, aap:NT05HA_1689, aaz:ADJ80_01550, aaz:ADJ80_02205, asac:ATHSA_0965, aap:NT05HA_0300

Subsystem: One carbon pool by folate